Protein biosynthesis > organelle machinery > plastidial ribosome > large ribosomal subunit proteome
Brassica napus, MapMan bin assignment (PLAZA 5.0)

Identifier: 17.7.2.1
Parent bin: Protein biosynthesis > organelle machinery > plastidial ribosome
Child terms with annotated genes: Protein biosynthesis > organelle machinery > plastidial ribosome > large ribosomal subunit proteome > component psRPL1 (2); Protein biosynthesis > organelle machinery > plastidial ribosome > large ribosomal subunit proteome > component psRPL12 (8); Protein biosynthesis > organelle machinery > plastidial ribosome > large ribosomal subunit proteome > component psRPL13 (4); Protein biosynthesis > organelle machinery > plastidial ribosome > large ribosomal subunit proteome > component psRPL14 (2); Protein biosynthesis > organelle machinery > plastidial ribosome > large ribosomal subunit proteome > component psRPL15 (4); Protein biosynthesis > organelle machinery > plastidial ribosome > large ribosomal subunit proteome > component psRPL17 (4); Protein biosynthesis > organelle machinery > plastidial ribosome > large ribosomal subunit proteome > component psRPL18 (2); Protein biosynthesis > organelle machinery > plastidial ribosome > large ribosomal subunit proteome > component psRPL19 (5); Protein biosynthesis > organelle machinery > plastidial ribosome > large ribosomal subunit proteome > component psRPL20 (4); Protein biosynthesis > organelle machinery > plastidial ribosome > large ribosomal subunit proteome > component psRPL21 (1); Protein biosynthesis > organelle machinery > plastidial ribosome > large ribosomal subunit proteome > component psRPL2 (2); Protein biosynthesis > organelle machinery > plastidial ribosome > large ribosomal subunit proteome > component psRPL22 (1); Protein biosynthesis > organelle machinery > plastidial ribosome > large ribosomal subunit proteome > component psRPL24 (5); Protein biosynthesis > organelle machinery > plastidial ribosome > large ribosomal subunit proteome > component psRPL27 (2); Protein biosynthesis > organelle machinery > plastidial ribosome > large ribosomal subunit proteome > component psRPL28 (3); Protein biosynthesis > organelle machinery > plastidial ribosome > large ribosomal subunit proteome > component psRPL29 (4); Protein biosynthesis > organelle machinery > plastidial ribosome > large ribosomal subunit proteome > component psRPL31 (4); Protein biosynthesis > organelle machinery > plastidial ribosome > large ribosomal subunit proteome > component psRPL32 (2); Protein biosynthesis > organelle machinery > plastidial ribosome > large ribosomal subunit proteome > component psRPL33 (6); Protein biosynthesis > organelle machinery > plastidial ribosome > large ribosomal subunit proteome > component psRPL34 (5); Protein biosynthesis > organelle machinery > plastidial ribosome > large ribosomal subunit proteome > component psRPL3 (2); Protein biosynthesis > organelle machinery > plastidial ribosome > large ribosomal subunit proteome > component psRPL35 (4); Protein biosynthesis > organelle machinery > plastidial ribosome > large ribosomal subunit proteome > component psPSRP5 (6); Protein biosynthesis > organelle machinery > plastidial ribosome > large ribosomal subunit proteome > component psPSRP6 (6); Protein biosynthesis > organelle machinery > plastidial ribosome > large ribosomal subunit proteome > component psRPL4 (2); Protein biosynthesis > organelle machinery > plastidial ribosome > large ribosomal subunit proteome > component psRPL5 (4); Protein biosynthesis > organelle machinery > plastidial ribosome > large ribosomal subunit proteome > component psRPL6 (5); Protein biosynthesis > organelle machinery > plastidial ribosome > large ribosomal subunit proteome > component psRPL9 (2); Protein biosynthesis > organelle machinery > plastidial ribosome > large ribosomal subunit proteome > component psRPL10 or mtRPL10 (7); Protein biosynthesis > organelle machinery > plastidial ribosome > large ribosomal subunit proteome > component psRPL11 (3)

Protein biosynthesis > organelle machinery > plastidial ribosome > large ribosomal subunit proteome > component psRPL1 (2):
- A04p00070
- C04p29830

Protein biosynthesis > organelle machinery > plastidial ribosome > large ribosomal subunit proteome > component psRPL12 (8):
A02p35660, C02p54500, A09p03530, A06p40860, C07p37010, C07p37000, A06p40870, A03p20200

Protein biosynthesis > organelle machinery > plastidial ribosome > large ribosomal subunit proteome > component psRPL13 (4):
- C06p52530
- C02p35700
- A07p43900
- A02p22280

Protein biosynthesis > organelle machinery > plastidial ribosome > large ribosomal subunit proteome > component psRPL14 (2):
- C02p60180
- C03p38110

Protein biosynthesis > organelle machinery > plastidial ribosome > large ribosomal subunit proteome > component psRPL15 (4):
A06p42360, A09p25090, C07p34980, C09p32130

Protein biosynthesis > organelle machinery > plastidial ribosome > large ribosomal subunit proteome > component psRPL17 (4):
C08p29470, C06p22020, A09p47210, A07p22040

Protein biosynthesis > organelle machinery > plastidial ribosome > large ribosomal subunit proteome > component psRPL18 (2):
C08p05150, A08p04780

Protein biosynthesis > organelle machinery > plastidial ribosome > large ribosomal subunit proteome > component psRPL19 (5):
A06p45220, A08p13230, A09p22910, C07p30880, C09p29480

Protein biosynthesis > organelle machinery > plastidial ribosome > large ribosomal subunit proteome > component psRPL20 (4):
- C06p22950
- C02p43590
- C04p42970
- BNapus_Darmor_BZH_scaffold_287p00200

Protein biosynthesis > organelle machinery > plastidial ribosome > large ribosomal subunit proteome > component psRPL21 (1):
A08p08060

Protein biosynthesis > organelle machinery > plastidial ribosome > large ribosomal subunit proteome > component psRPL2 (2):
C06p21370, BNapus_Darmor_BZH_scaffold_253p00390

Protein biosynthesis > organelle machinery > plastidial ribosome > large ribosomal subunit proteome > component psRPL22 (1):
C09p40110

Protein biosynthesis > organelle machinery > plastidial ribosome > large ribosomal subunit proteome > component psRPL24 (5):
C09p44940, C02p16840, A03p14540, A02p10140, A10p11820

Protein biosynthesis > organelle machinery > plastidial ribosome > large ribosomal subunit proteome > component psRPL27 (2):
A04p14010, C04p48040

Protein biosynthesis > organelle machinery > plastidial ribosome > large ribosomal subunit proteome > component psRPL28 (3):
A04p25750, C04p15650, C04p62980

Protein biosynthesis > organelle machinery > plastidial ribosome > large ribosomal subunit proteome > component psRPL29 (4):
C02p63940 A02p43790 A06p32070 C03p60860

Protein biosynthesis > organelle machinery > plastidial ribosome > large ribosomal subunit proteome > component psRPL31 (4):
- A05p02860
- A07p40910
- C04p03490
- C06p49340

Protein biosynthesis > organelle machinery > plastidial ribosome > large ribosomal subunit proteome > component psRPL32 (2):
C02p28770, C09p40390

Protein biosynthesis > organelle machinery > plastidial ribosome > large ribosomal subunit proteome > component psRPL33 (6):
- A06p23130
- BNapus_Darmor_BZH_scaffold_253p00240
- BNapus_Darmor_BZH_scaffold_287p00180
- C02p43570
- C06p22970
- C06p23020

Protein biosynthesis > organelle machinery > plastidial ribosome > large ribosomal subunit proteome > component psRPL34 (5):
A08p25330, C05p27750, C07p16610, C03p75510, A09p37340

Protein biosynthesis > organelle machinery > plastidial ribosome > large ribosomal subunit proteome > component psRPL3 (2):
- A03p23920
- C03p28540

Protein biosynthesis > organelle machinery > plastidial ribosome > large ribosomal subunit proteome > component psRPL35 (4):
A04p18400 A09p56610 C04p53670 C08p39560

Protein biosynthesis > organelle machinery > plastidial ribosome > large ribosomal subunit proteome > component psPSRP5 (6):
- A04p03610
- C08p32160
- C06p23830
- A09p49780
- A07p23120
- C04p35630

Protein biosynthesis > organelle machinery > plastidial ribosome > large ribosomal subunit proteome > component psPSRP6 (6):
- A02p04550
- A03p08530
- A10p21600
- C03p09940
- C09p59230
- C09p59250

Protein biosynthesis > organelle machinery > plastidial ribosome > large ribosomal subunit proteome > component psRPL4 (2):
A10p05890, C05p05390

Protein biosynthesis > organelle machinery > plastidial ribosome > large ribosomal subunit proteome > component psRPL5 (4):
C09p00670 A03p31970 A09p00050 C03p38990

Protein biosynthesis > organelle machinery > plastidial ribosome > large ribosomal subunit proteome > component psRPL6 (5):
- A09p67570
- A10p03720
- C02p15280
- C05p03420
- C08p51940

Protein biosynthesis > organelle machinery > plastidial ribosome > large ribosomal subunit proteome > component psRPL9 (2):
C01p34110 A01p26720

Protein biosynthesis > organelle machinery > plastidial ribosome > large ribosomal subunit proteome > component psRPL10 or mtRPL10 (7):
A02p02000 A05p37030 A10p24760 C01p52890 C02p06210 C05p55460 C09p63590

Protein biosynthesis > organelle machinery > plastidial ribosome > large ribosomal subunit proteome > component psRPL11 (3):
A08p08790, C05p32430, A09p33350
